Triacylglycerol biosynthesis in Allobranchiibius huperziae

Class: Glycerolipid metabolism. Proteins placed by automatic annotation (unreviewed entries).

Member: diacylglycerol O-acyltransferase (EC 2.3.1.20). Genes: HNR15_000959 (A0A853D954), HNR15_001539 (A0A853DAN4)
  an acyl-CoA + a 1,2-diacyl-sn-glycerol = a triacyl-sn-glycerol + CoA [RHEA:10868]
